Pathway: Pyruvate metabolism - Sphingobacterium thalpophilum
KEGG pathway stha00620
Organism: Sphingobacterium thalpophilum (Prokaryotes > Bacteria > Bacteroidota > Sphingobacterium)
Genes are placed on KEGG's reference pathway by orthology. The organism may not use every step.
Class: Metabolism > Carbohydrate metabolism

[Pyruvate oxidation, pyruvate => acetyl-CoA (module M00307, complete in this genome)]
1. Pyruvate + Thiamin diphosphate => 2-(alpha-Hydroxyethyl)thiamine diphosphate. Pyruvate + Thiamin diphosphate <=> 2-(alpha-Hydroxyethyl)thiamine diphosphate + CO2 (R00014, EC 1.2.4.1). Catalysed by pyruvate dehydrogenase E1 component subunit alpha: acoA (NCTC11429_01070); pyruvate dehydrogenase E1 component subunit beta: bfmBAB (NCTC11429_01600).
2. 2-(alpha-Hydroxyethyl)thiamine diphosphate + Enzyme N6-(lipoyl)lysine <=> [Dihydrolipoyllysine-residue acetyltransferase] S-acetyldihydrolipoyllysine + Thiamin diphosphate (R03270, EC 1.2.4.1). Catalysed by pyruvate dehydrogenase E1 component subunit alpha: acoA; pyruvate dehydrogenase E1 component subunit beta: bfmBAB.
3. [Dihydrolipoyllysine-residue acetyltransferase] S-acetyldihydrolipoyllysine <=> Acetyl-CoA + Enzyme N6-(dihydrolipoyl)lysine. Acetyl-CoA + Enzyme N6-(dihydrolipoyl)lysine <=> CoA + [Dihydrolipoyllysine-residue acetyltransferase] S-acetyldihydrolipoyllysine (R02569, EC 2.3.1.12). Catalysed by pyruvate dehydrogenase E2 component (dihydrolipoyllysine-residue acetyltransferase): pdhC_1 (NCTC11429_01069).
Alternative to steps 1-3: Pyruvate => Acetyl-CoA. Pyruvate + CoA + NAD+ <=> Acetyl-CoA + CO2 + NADH + H+ (R00209, EC 1.2.1.104). Catalysed by pyruvate dehydrogenase E1 component subunit alpha: acoA; pyruvate dehydrogenase E1 component subunit beta: bfmBAB; dihydrolipoyl dehydrogenase: lpdG (NCTC11429_00774), lpd (NCTC11429_00777); pyruvate dehydrogenase E2 component (dihydrolipoyllysine-residue acetyltransferase): pdhC_1.
4. Enzyme N6-(dihydrolipoyl)lysine <=> Enzyme N6-(lipoyl)lysine. Enzyme N6-(dihydrolipoyl)lysine + NAD+ <=> Enzyme N6-(lipoyl)lysine + NADH + H+ (R07618, EC 1.8.1.4). Catalysed by dihydrolipoyl dehydrogenase: lpdG, lpd.

[Further reactions]
Acetate <=> Acetyl adenylate. ATP + Acetate <=> Diphosphate + Acetyl adenylate (R00316, EC 6.2.1.1). Catalysed by acetyl-CoA synthetase: acs (NCTC11429_02228).
Acetyl adenylate <=> Acetyl-CoA. Acetyl adenylate + CoA <=> AMP + Acetyl-CoA (R00236, EC 6.2.1.1). Catalysed by acetyl-CoA synthetase: acs.
Ethanol <=> Acetaldehyde. Ethanol + NADP+ <=> Acetaldehyde + NADPH + H+ (R00746, EC 1.1.1.2). Catalysed by alcohol dehydrogenase (NADP+): adhC2_1 (NCTC11429_00434).
Ethanol <=> Acetaldehyde. Ethanol + NAD+ <=> Acetaldehyde + NADH + H+ (R00754, EC 1.1.1.1). Catalysed by alcohol dehydrogenase, propanol-preferring: adh (NCTC11429_02458).

[Compounds on the reference map, across all species]
Pyruvate; Acetyl-CoA; Acetate; Oxaloacetate; Succinate; Formate; Thiamin diphosphate; Phosphoenolpyruvate; Malonyl-CoA; Acetaldehyde; Fumarate; (S)-Malate; (S)-Lactate; Acetyl phosphate; (R)-Lactate; Acetoacetyl-CoA; (S)-Lactaldehyde; Ethanol; Methylglyoxal; (R)-Lactaldehyde; (R)-2-Hydroxybutane-1,2,4-tricarboxylate; (R)-2-Ethylmalate; alpha-Isopropylmalate; Acetylenedicarboxylate; (R)-S-Lactoylglutathione; 2-Hydroxyethylenedicarboxylate; 2-(alpha-Hydroxyethyl)thiamine diphosphate; Acetyl adenylate; 2-Propylmalate; Enzyme N6-(lipoyl)lysine; Enzyme N6-(dihydrolipoyl)lysine; [Dihydrolipoyllysine-residue acetyltransferase] S-acetyldihydrolipoyllysine

[Modules complete in this genome]
CAM (Crassulacean acid metabolism), dark (M00168)
Pyruvate oxidation, pyruvate => acetyl-CoA (M00307)

[Related pathways]
Glycolysis / Gluconeogenesis; Citrate cycle (TCA cycle); Fatty acid biosynthesis; Alanine, aspartate and glutamate metabolism; Glycine, serine and threonine metabolism; Valine, leucine and isoleucine biosynthesis; Lysine biosynthesis; Glyoxylate and dicarboxylate metabolism; Propanoate metabolism; Butanoate metabolism; Nicotinate and nicotinamide metabolism
